Murein Biosynthesis in Paenibacillus mucilaginosus 3016
Subsystem of EMBL GEMs Paenibacillus mucilaginosus 3016, a genome-scale metabolic model of Paenibacillus mucilaginosus 3016. It holds 3 reactions and 3 genes.
The model file names no subsystems; reactions are grouped by the subsystem or pathway that their identifiers have in BiGG, VMH, KEGG or MetaCyc, so a group may be only a fragment of its pathway.

- 2 Undecaprenyl-diphospho-N-acetylmuramoyl-(N-acetylglucosamine)-L-ala-D-glu-meso-2,6-diaminopimeloyl-D-ala-D-ala [cytosol] => 2 H+ [cytosol] + 2 Undecaprenyl diphosphate [cytosol] + Two linked disacharide pentapeptide murein units (uncrosslinked, middle of chain) [periplasm]. Murein polymerizing transglycosylase, encoded by WP_013921293.1 or WP_014371635.1.
- Two linked disacharide pentapeptide murein units (uncrosslinked, middle of chain) => D-Alanine + Two disacharide linked murein units, pentapeptide crosslinked tetrapeptide (A2pm->D-ala) (middle of chain) in the periplasm. Murein crosslinking transpeptidase 1A:(A2pm->D-ala) (periplasm), encoded by WP_014368727.1.
- H2O + Two disacharide linked murein units, pentapeptide crosslinked tetrapeptide (A2pm->D-ala) (middle of chain) => D-Alanine + Two disacharide linked murein units, tetrapeptide corsslinked tetrapeptide (A2pm->D-ala) (middle of chain) in the periplasm. Murein D,D-carboxypeptidase (murein5px4p) (periplasm) (EC 3.4.16.4), no gene assigned.

Genes: WP_014368727.1, WP_013921293.1, WP_014371635.1